MapMan bin: Cytoskeleton organisation > nuclear dynamics > nuclear movement > SUN-WIP cytoskeleton-nucleoskeleton-linker complex > inner nuclear envelope component Cter-SUN
Species: Daucus carota
Database: MapMan bin assignment (PLAZA 5.0)
Identifier: 20.4.2.1.1
Parent bin: Cytoskeleton organisation > nuclear dynamics > nuclear movement > SUN-WIP cytoskeleton-nucleoskeleton-linker complex

Genes assigned to this bin (4):
DCAR_003288, DCAR_014025, DCAR_022276, DCAR_022277
